# Biotin metabolism - Mycobacterium kubicae
KEGG pathway mku00780
Organism: Mycobacterium kubicae (Prokaryotes > Bacteria > Actinomycetota > Mycobacterium)
Projected from a reference pathway through KEGG orthologs, so not all of it need apply to this organism.
Class: Metabolism > Metabolism of cofactors and vitamins

Biotin biosynthesis, pimeloyl-ACP/CoA => biotin (module M00123, complete in this genome):
(1) Pimeloyl-[acyl-carrier protein] => 8-Amino-7-oxononanoate. Pimeloyl-[acyl-carrier protein] + L-Alanine <=> 8-Amino-7-oxononanoate + Acyl-carrier protein + CO2 (R10124, EC 2.3.1.47). Catalysed by 8-amino-7-oxononanoate synthase: I2456_11810.
(2) New starting compound: Pimeloyl-CoA => 8-Amino-7-oxononanoate. Pimeloyl-CoA + L-Alanine <=> 8-Amino-7-oxononanoate + CoA + CO2 (R03210, EC 2.3.1.47). Catalysed by 8-amino-7-oxononanoate synthase: I2456_11810.
(3) 8-Amino-7-oxononanoate => 7,8-Diaminononanoate. S-Adenosyl-L-methionine + 8-Amino-7-oxononanoate <=> S-Adenosyl-4-methylthio-2-oxobutanoate + 7,8-Diaminononanoate (R03231, EC 2.6.1.62). Catalysed by adenosylmethionine---8-amino-7-oxononanoate aminotransferase: I2456_11805.
(4) 7,8-Diaminononanoate => Dethiobiotin. ATP + 7,8-Diaminononanoate + CO2 <=> ADP + Orthophosphate + Dethiobiotin (R03182, EC 6.3.3.3). Catalysed by dethiobiotin synthetase: bioD (I2456_11815).
(5) Dethiobiotin => Biotin. Dethiobiotin + Sulfur donor + 2 S-Adenosyl-L-methionine + 2 e- + 2 H+ <=> Biotin + 2 L-Methionine + 2 5'-Deoxyadenosine (R01078, EC 2.8.1.6). Catalysed by biotin synthase: bioB (I2456_11845).

Further reactions:
* 3-Ketoglutaryl-[acp] methyl ester => 3-Hydroxyglutaryl-[acp] methyl ester. 3-Ketoglutaryl-[acp] methyl ester + NADPH + H+ <=> 3-Hydroxyglutaryl-[acp] methyl ester + NADP+ (R10116, EC 1.1.1.100). Catalysed by 3-oxoacyl-[acyl-carrier protein] reductase: I2456_00050, I2456_19095, I2456_26915, I2456_00505, I2456_00910, I2456_01915, I2456_02860, I2456_14025, I2456_14035, I2456_14475, fabG (I2456_19130), I2456_22700, I2456_25625.
* 3-Ketopimeloyl-[acp] methyl ester => 3-Hydroxypimeloyl-[acp] methyl ester. 3-Ketopimeloyl-[acp] methyl ester + NADPH + H+ <=> 3-Hydroxypimeloyl-[acp] methyl ester + NADP+ (R10120, EC 1.1.1.100). Catalysed by 3-oxoacyl-[acyl-carrier protein] reductase: I2456_00050, I2456_19095, I2456_26915, I2456_00505, I2456_00910, I2456_01915, I2456_02860, I2456_14025, I2456_14035, I2456_14475, fabG, I2456_22700, I2456_25625.
* 8-Amino-7-(carboxyamino)nonanoate => Dethiobiotin. 8-Amino-7-(carboxyamino)nonanoate + ATP <=> Dethiobiotin + ADP + Orthophosphate (R12934, EC 6.3.3.3). Catalysed by dethiobiotin synthetase: bioD.
* Biotin => Biotinyl-5'-AMP. ATP + Biotin <=> Diphosphate + Biotinyl-5'-AMP (R01074, EC 6.3.4.15). Catalysed by BirA family transcriptional regulator, biotin operon repressor / biotin---[acetyl-CoA-carboxylase] ligase: I2456_06360.
* Biotinyl-5'-AMP => Holo-[carboxylase]. Biotinyl-5'-AMP + Apo-[carboxylase] <=> AMP + Holo-[carboxylase] (R05145, EC 6.3.4.15). Catalysed by BirA family transcriptional regulator, biotin operon repressor / biotin---[acetyl-CoA-carboxylase] ligase: I2456_06360.

Modules complete in this genome:
* Biotin biosynthesis, pimeloyl-ACP/CoA => biotin (M00123)
